Chromatin organisation > DNA methylation > RNA-independent DNA methylation > ASI1-AIPP1-EDM2 chromatin silencing regulator complex > component EDM2
Eucalyptus grandis, MapMan bin assignment (PLAZA 5.0)

Identifier: 12.5.2.5.3
Parent bin: Chromatin organisation > DNA methylation > RNA-independent DNA methylation > ASI1-AIPP1-EDM2 chromatin silencing regulator complex

Genes assigned to this bin (1):
- LOC104450276 (protein ENHANCED DOWNY MILDEW 2)
